MapMan bin: Redox homeostasis > hydrogen peroxide removal > ascorbate-glutathione cycle > glutathione reductase (GR)
Species: Arabidopsis thaliana
Database: MapMan bin assignment (Mercator4 X4, Ensembl Plants 39)
Identifier: 10.4.1.4
Parent bin: Redox homeostasis > hydrogen peroxide removal > ascorbate-glutathione cycle

Genes assigned to this bin (1):
- GR1
